Organism: Pseudomonas laurentiana. Proteins placed by automatic annotation (unreviewed entries).

Sub-pathway: chorismate from D-erythrose 4-phosphate and phosphoenolpyruvate
Step 1 of 7: 3-deoxy-7-phosphoheptulonate synthase (EC 2.5.1.54). Genes: G3O07_17825 (A0A6I5RU65)
  D-erythrose 4-phosphate + phosphoenolpyruvate + H2O = 7-phospho-2-dehydro-3-deoxy-D-arabino-heptonate + phosphate [RHEA:14717]
Step 3 of 7: 3-dehydroquinate dehydratase (EC 4.2.1.10). Genes: aroQ (G3O07_02935, A0A6I5RLC4), aroQ (G3O07_07145, A0A6I5RP98)
  3-dehydroquinate = 3-dehydroshikimate + H2O [RHEA:21096]
Step 4 of 7: shikimate dehydrogenase (NADP(+)) (EC 1.1.1.25). Genes: aroE (G3O07_02930, A0A6I5RM86), aroE (G3O07_03840, A0A6I5RMX4)
  shikimate + NADP(+) = 3-dehydroshikimate + NADPH + H(+) [RHEA:17737]
Step 5 of 7: shikimate kinase (EC 2.7.1.71). Genes: aroK (G3O07_14735, A0A6I5RS33)
  shikimate + ATP = 3-phosphoshikimate + ADP + H(+) [RHEA:13121]
Step 6 of 7: 3-phosphoshikimate 1-carboxyvinyltransferase (EC 2.5.1.19). Genes: aroA (G3O07_04790, A0A6I5RN41)
  3-phosphoshikimate + phosphoenolpyruvate = 5-O-(1-carboxyvinyl)-3-phosphoshikimate + phosphate [RHEA:21256]

Pathway: chorismate biosynthesis (metabolic intermediate biosynthesis) in Pseudomonas laurentiana.
